Galactose metabolism in Algoriphagus boritolerans DSM 17298 = JCM 18970

Class: Carbohydrate metabolism. Proteins placed by automatic annotation (unreviewed entries).

Member: galactokinase (EC 2.7.1.6). Genes: galK (SAMN03080598_03562, A0A1H5ZKK7)
  alpha-D-galactose + ATP = alpha-D-galactose 1-phosphate + ADP + H(+) [RHEA:13553]
Member: UDP-glucose 4-epimerase (EC 5.1.3.2). Genes: SAMN03080598_02813 (A0A1H5Y5U6)
  UDP-alpha-D-glucose = UDP-alpha-D-galactose [RHEA:22168]
